Organism: Aquitalea palustris. Proteins placed by automatic annotation (unreviewed entries).

Sub-pathway: glycolate from 2-phosphoglycolate
Step 1 of 1: phosphoglycolate phosphatase (EC 3.1.3.18). Genes: EAY64_04580 (A0A454JLR4)
  2-phosphoglycolate + H2O = glycolate + phosphate [RHEA:14369]

Pathway: glycolate biosynthesis (organic acid metabolism) in Aquitalea palustris.
